Tetrahydrofolate interconversion in Roseicyclus persicicus

Class: One-carbon metabolism. Proteins placed by automatic annotation (unreviewed entries).

Member: glycine hydroxymethyltransferase (EC 2.1.2.1); D-alanine 2-hydroxymethyltransferase (EC 2.1.2.7). Genes: glyA (HCU73_08170, A0A7X6JWL4)
  (6R)-5,10-methylene-5,6,7,8-tetrahydrofolate + glycine + H2O = (6S)-5,6,7,8-tetrahydrofolate + L-serine [RHEA:15481]
  (6R)-5,10-methylene-5,6,7,8-tetrahydrofolate + D-alanine + H2O = 2-methylserine + (6S)-5,6,7,8-tetrahydrofolate [RHEA:10064]
Member: methylenetetrahydrofolate reductase (NADH) (EC 1.5.1.54); methylenetetrahydrofolate reductase [NAD(P)H] (EC 1.5.1.20). Genes: metF (HCU73_06430, A0A7X6GXI0)
  (6S)-5-methyl-5,6,7,8-tetrahydrofolate + NAD(+) = (6R)-5,10-methylene-5,6,7,8-tetrahydrofolate + NADH + H(+) [RHEA:19821]
Member: formate--tetrahydrofolate ligase (EC 6.3.4.3). Genes: fhs (HCU73_06200, A0A7X6GXH6)
  (6S)-5,6,7,8-tetrahydrofolate + formate + ATP = (6R)-10-formyltetrahydrofolate + ADP + phosphate [RHEA:20221]
Member: methylenetetrahydrofolate dehydrogenase (NADP(+)) (EC 1.5.1.5); methenyltetrahydrofolate cyclohydrolase (EC 3.5.4.9). Genes: folD (HCU73_06205, A0A7X6GXE8)
  (6R)-5,10-methylene-5,6,7,8-tetrahydrofolate + NADP(+) = (6R)-5,10-methenyltetrahydrofolate + NADPH [RHEA:22812]
  (6R)-5,10-methenyltetrahydrofolate + H2O = (6R)-10-formyltetrahydrofolate + H(+) [RHEA:23700]
